A KEGG organism pathway
Organism: Nitrosopumilus zosterae (Prokaryotes > Archaea > Nitrososphaerota > Nitrosopumilus)
Projected from a reference pathway through KEGG orthologs, so not all of it need apply to this organism.

Reaction sequence 1:
(1) L-2-Aminoadipate => LysW-gamma-L-alpha-aminoadipate. L-2-Aminoadipate + alpha-Aminoadipate carrier protein LysW + ATP <=> LysW-gamma-L-alpha-aminoadipate + ADP + Orthophosphate (R09775, EC 6.3.2.43). Catalysed by [lysine-biosynthesis-protein LysW]---L-2-aminoadipate ligase: NZOSNM25_000516, NZOSNM25_000523.
(2) LysW-gamma-L-alpha-aminoadipate => LysW-gamma-L-alpha-aminoadipyl 6-phosphate. LysW-gamma-L-alpha-aminoadipate + ATP <=> LysW-gamma-L-alpha-aminoadipyl 6-phosphate + ADP (R09776, EC 2.7.2.17). Catalysed by [amino group carrier protein]-L-2-aminoadipate/L-glutamate 6-kinase: NZOSNM25_000521.
(3) LysW-gamma-L-alpha-aminoadipyl 6-phosphate => LysW-gamma-L-alpha-aminoadipate 6-semialdehyde. LysW-gamma-L-alpha-aminoadipyl 6-phosphate + NADPH + H+ <=> LysW-gamma-L-alpha-aminoadipate 6-semialdehyde + NADP+ + Orthophosphate (R09777, EC 1.2.1.103). Catalysed by [amino group carrier protein]-6-phospho-L-2-aminoadipate/5-phospho-L-glutamate reductase: NZOSNM25_000522.
(4) LysW-gamma-L-alpha-aminoadipate 6-semialdehyde => LysW-gamma-L-lysine. LysW-gamma-L-alpha-aminoadipate 6-semialdehyde + L-Glutamate <=> LysW-gamma-L-lysine + 2-Oxoglutarate (R09778, EC 2.6.1.118). Catalysed by [amino-group carrier protein]-gamma-(L-lysyl/L-ornithyl)-L-glutamate aminotransferase: NZOSNM25_000520.
(5) LysW-gamma-L-lysine => L-Lysine. LysW-gamma-L-lysine + H2O <=> L-Lysine + alpha-Aminoadipate carrier protein LysW (R09779, EC 3.5.1.130). Catalysed by [amino group carrier protein]-lysine/ornithine hydrolase: NZOSNM25_000515.

Further reactions:
L-Aspartate => 4-Phospho-L-aspartate. ATP + L-Aspartate <=> ADP + 4-Phospho-L-aspartate (R00480, EC 2.7.2.4). Catalysed by aspartate kinase: NZOSNM25_001893, NZOSNM25_000053.
4-Phospho-L-aspartate => L-Aspartate 4-semialdehyde. L-Aspartate 4-semialdehyde + Orthophosphate + NADP+ <=> 4-Phospho-L-aspartate + NADPH + H+ (R02291, EC 1.2.1.11). Catalysed by aspartate-semialdehyde dehydrogenase: NZOSNM25_000200.
L-Homoserine <=> L-Aspartate 4-semialdehyde. L-Homoserine + NAD+ <=> L-Aspartate 4-semialdehyde + NADH + H+ (R01773, EC 1.1.1.3). Catalysed by homoserine dehydrogenase: NZOSNM25_001271.
L-Homoserine <=> L-Aspartate 4-semialdehyde. L-Homoserine + NADP+ <=> L-Aspartate 4-semialdehyde + NADPH + H+ (R01775, EC 1.1.1.3). Catalysed by homoserine dehydrogenase: NZOSNM25_001271.

Other genes on the map:
NZOSNM25_000517: lysine biosynthesis protein LysW [K05826]
NZOSNM25_000524: lysine biosynthesis protein LysW [K05826]

Name of this pathway: Lysine biosynthesis - Nitrosopumilus zosterae
KEGG pathway nzt00300
Class: Metabolism > Amino acid metabolism

Modules complete in this genome:
Lysine biosynthesis, mediated by LysW, 2-aminoadipate => lysine (M00031)
